# Sulfur relay system - Tsukamurella paurometabola
KEGG pathway tpr04122
Organism: Tsukamurella paurometabola (Prokaryotes > Bacteria > Actinomycetota > Tsukamurella)
The steps and any description are KEGG's general ones. This genome's genes are matched to them by orthology.
Class: Genetic Information Processing > Folding, sorting and degradation

[Interactions and regulation (reference wiring, genes placed by orthology)]
- Tpau_2910 [iscS] activates Tpau_1034 [TST]/Tpau_3051 [TST]/Tpau_3547 [TST].
- Tpau_2910 [iscS] activates Tpau_1123 [moeZR].

[Genes]
- Tpau_2909: tRNA(5-methylaminomethyl-2-thiouridylate)-methyl transferase [K00566; EC 2.8.1.13]
- Tpau_1034: Rhodanese domain protein [K01011; EC 2.8.1.1, 2.8.1.2]
- Tpau_3051: Rhodanese domain protein [K01011; EC 2.8.1.1, 2.8.1.2]
- Tpau_3547: Thiosulfate sulfurtransferase [K01011; EC 2.8.1.1, 2.8.1.2]
- Tpau_3747: sulfur carrier protein [K03154]
- Tpau_0819: molybdopterin biosynthesis MoaE protein [K03635; EC 2.8.1.12]
- Tpau_0817: molybdenum cofactor biosynthesis protein C [K03637; EC 4.6.1.17]
- Tpau_0823: molybdenum cofactor biosynthesis protein A [K03639; EC 4.1.99.22]
- Tpau_2910: Cysteine desulfurase [K04487; EC 2.8.1.7]
- Tpau_1289: Mov34/MPN/PAD-1 family protein [K21140; EC 3.13.1.6]
- Tpau_1123: UBA/THIF-type NAD/FAD binding protein [K21147; EC 2.7.7.80, 2.7.7.-, 2.8.1.11, 2.8.1.-]
- Tpau_1291: cysteine synthase [K21148; EC 2.5.1.113]
